L-isoleucine biosynthesis in Paracidovorax avenae ATCC 19860

Class: Amino-acid biosynthesis. Proteins placed by automatic annotation (unreviewed entries).

Sub-pathway: 2-oxobutanoate from L-threonine
Step 1 of 1: threonine ammonia-lyase (EC 4.3.1.19). Genes: ilvA (Acav_0881, F0Q9J7)
  L-threonine = 2-oxobutanoate + NH4(+) [RHEA:22108]

Sub-pathway: L-isoleucine from 2-oxobutanoate
Step 1 of 4: acetolactate synthase (EC 2.2.1.6). Genes: Acav_2171 (F0QAP2), Acav_2172 (F0QAP3)
  2 pyruvate + H(+) = (2S)-2-acetolactate + CO2 [RHEA:25249]
Step 2 of 4: ketol-acid reductoisomerase (NADP(+)) (EC 1.1.1.86); ketol-acid reductoisomerase [NAD(P)(+)] (EC 1.1.1.383). Genes: ilvC (Acav_2173, F0QAP4)
  (2R)-2,3-dihydroxy-3-methylbutanoate + NADP(+) = (2S)-2-acetolactate + NADPH + H(+) [RHEA:22068]
  (2R,3R)-2,3-dihydroxy-3-methylpentanoate + NADP(+) = (S)-2-ethyl-2-hydroxy-3-oxobutanoate + NADPH + H(+) [RHEA:13493]
Step 3 of 4: dihydroxy-acid dehydratase (EC 4.2.1.9). Genes: ilvD (Acav_1543, F0Q3T6)
  (2R)-2,3-dihydroxy-3-methylbutanoate = 3-methyl-2-oxobutanoate + H2O [RHEA:24809]
  (2R,3R)-2,3-dihydroxy-3-methylpentanoate = (S)-3-methyl-2-oxopentanoate + H2O [RHEA:27694]
Step 4 of 4: branched-chain-amino-acid transaminase (EC 2.6.1.42). Genes: ilvE (Acav_0321, F0Q3K2)
  L-leucine + 2-oxoglutarate = 4-methyl-2-oxopentanoate + L-glutamate [RHEA:18321]
  L-valine + 2-oxoglutarate = 3-methyl-2-oxobutanoate + L-glutamate [RHEA:24813]
  L-isoleucine + 2-oxoglutarate = (S)-3-methyl-2-oxopentanoate + L-glutamate [RHEA:24801]
